Organism: Parvibaculum lavamentivorans DS-1, genome GCF_000017565.1 (Alphaproteobacteria); 4 of 24 orthologous groups of one pathway present.

- CysG, Uroporphyrinogen-III C-methyltransferase (COG0007; EC 2.1.1.107): PLAV_RS05370 (WP_041536383.1, 285 aa)
  uroporphyrinogen III + 2 S-adenosyl-L-methionine = precorrin-2 + 2 S-adenosyl-L-homocysteine + H(+)
- CobT2, Cobalamin biosynthesis cobaltochelatase CobT subunit (COG4547; EC 6.6.1.2): PLAV_RS08665 (WP_012110623.1, 638 aa)
  hydrogenobyrinate a,c-diamide + Co(2+) + ATP + H2O = cob(II)yrinate a,c diamide + ADP + phosphate + 5 H(+)
- PduO, Cob(II)alamin adenosyltransferase (COG2096; EC 2.5.1.17): PLAV_RS08145 (WP_012110516.1, 196 aa)
  (1) 2 cob(II)alamin + reduced [electron-transfer flavoprotein] + 2 ATP = 2 adenosylcob(III)alamin + 2 triphosphate + oxidized [electron-transfer flavoprotein] + 3 H(+). (2) 2 cob(II)yrinate a,c diamide + reduced [electron-transfer flavoprotein] + 2 ATP = 2 adenosylcob(III)yrinate a,c-diamide + 2 triphosphate + oxidized [electron-transfer flavoprotein] + 3 H(+)
- CobT, NaMN:DMB phosphoribosyltransferase (COG2038; EC 2.4.2.21): PLAV_RS05385 (WP_012109936.1, 325 aa)
  5,6-dimethylbenzimidazole + nicotinate beta-D-ribonucleotide = alpha-ribazole 5'-phosphate + nicotinate + H(+)
Not found in this genome: CobF (COG2243), CobJ (COG1010), CobM (COG2875), CobK (COG2099), CobL (COG2241), CobL (COG2242), CobH (COG2082), CobB (COG1797), CobN (COG1429), BtuR (COG2109), CobQ (COG1492), CbiB (COG1270), CobY (COG2266), CobU (COG2087), CobS (COG0368), CbiK (COG4822), SirB (COG2138), CbiG (COG2073), CbiD (COG1903), CbiZ (COG1865)

Pathway or system: Cobalamine/B12 biosynthesis.
